Organism: Nocardia otitidiscaviarum. Proteins placed by automatic annotation (unreviewed entries).

Sub-pathway: heme O from protoheme
Step 1 of 1: heme o synthase (EC 2.5.1.141). Genes: ctaB (NCTC1934_04597, A0A378YVB3)
  heme b + (2E,6E)-farnesyl diphosphate + H2O = Fe(II)-heme o + diphosphate [RHEA:28070]

Pathway: heme O biosynthesis (porphyrin-containing compound metabolism) in Nocardia otitidiscaviarum.
